MapMan bin: Phytohormone action > auxin > transport > polar auxin transport
Species: Brachypodium distachyon
Database: MapMan bin assignment (PLAZA 5.0)
Identifier: 11.2.4.1
Parent bin: Phytohormone action > auxin > transport
Child terms with annotated genes: Phytohormone action > auxin > transport > polar auxin transport > auxin transporter (PIN) (11); Phytohormone action > auxin > transport > polar auxin transport > regulatory kinase (PINOID) (1); Phytohormone action > auxin > transport > polar auxin transport > regulatory protein (BIG) (1)

Phytohormone action > auxin > transport > polar auxin transport > auxin transporter (PIN) (11):
- LOC100822334 (probable auxin efflux carrier component 8)
- LOC100826548 (auxin efflux carrier component 3a)
- LOC100830708 (probable auxin efflux carrier component 1c)
- LOC100837998 (auxin efflux carrier component 1a)
- LOC100838836 (probable auxin efflux carrier component 1b)
- LOC100840806 (probable auxin efflux carrier component 9)
- LOC100841055 (probable auxin efflux carrier component 5c)
- LOC100841516 (probable auxin efflux carrier component 3b)
- LOC100842832 (auxin efflux carrier component 2)
- LOC100842986 (probable auxin efflux carrier component 5b)
- LOC100846385 (probable auxin efflux carrier component 5a)

Phytohormone action > auxin > transport > polar auxin transport > regulatory kinase (PINOID) (1):
LOC100824875

Phytohormone action > auxin > transport > polar auxin transport > regulatory protein (BIG) (1):
LOC100830348
